ROS detoxification in Moraxella bovoculi 22581
Subsystem of AGORA2 Moraxella bovoculi 22581, a genome-scale metabolic model of Moraxella bovoculi 22581, version 2.01. It holds 3 reactions and 5 genes.
Reactions are grouped by the subsystem they have in other AGORA2 strains.

- 2 H+ + 2 superoxide → Hydrogen peroxide + O2 in the cytoplasm. Superoxide Dismutase (EC 1.15.1.1), encoded by AAX06_RS06685. KEGG R00275; MetaNetX MNXR104498.
- Hydrogen peroxide + Reduced thioredoxin → 2 H2O + Oxidized thioredoxin in the cytoplasm. hydrogen peroxide reductase (thioredoxin) (EC 1.11.1.7), encoded by AAX06_RS04770 or AAX06_RS10080. MetaNetX MNXR84323.
- 2 Hydrogen peroxide → 2 H2O + O2 in the cytoplasm. Hydrogen-Peroxide:Hydrogen-Peroxide Oxidoreductase Ec:1.11.1.6, encoded by AAX06_RS02820 or AAX06_RS02835. MetaNetX MNXR1045.